Brassinosteroid biosynthesis in Populus trichocarpa

Class: Plant hormone biosynthesis. Proteins placed by automatic annotation (unreviewed entries).

Member: 3-oxo-5alpha-steroid 4-dehydrogenase (NADP(+)) (EC 1.3.1.22). Genes: POPTR_016G110600 (B9IG44), POPTR_005G047800 (B9MZI8)
  a 3-oxo-5alpha-steroid + NADP(+) = a 3-oxo-Delta(4)-steroid + NADPH + H(+) [RHEA:54384]
